# Lipopolysaccharide biosynthesis - Erwinia amylovora ATCC 49946
KEGG pathway eay00540
Organism: Erwinia amylovora ATCC 49946 (Prokaryotes > Bacteria > Enterobacteria > Erwinia)
Derived from the reference map by orthology, which does not show that the pathway is active here.
Class: Metabolism > Glycan biosynthesis and metabolism

Lipopolysaccharide (LPS) is the major component of the outer membrane of Gram-negative bacteria consisting of three domains: a hydrophobic anchor called lipid A, a non-repeating core oligosaccharide (OS) and a repetitive glycan polymer called O-antigen or O-polysaccharide (O-PS). The enzymes for the biosynthesis of lipid A are well conserved among Gram-negative bacterial species. The core OS connecting lipid A with O-antigen is divided into inner and outer parts. Five core types, K-12 and R1-R4, are identified in Escherichia coli, with the common inner part composed of Kdo (ketodeoxyoctulosonic acid) and Hep (heptose) residues and the outer part made of various sugar residues. O-antigen is the most variable part used for serotyping of pathogenic Escherichia coli, where about 170 types are known. All three domains are involved in toxicity, pathogenicity, antimicrobial resistance and other activities.

[KDO2-lipid A biosynthesis, Raetz pathway, LpxL-LpxM type (module M00060, complete in this genome)]
Step 1: UDP-N-acetyl-alpha-D-glucosamine => UDP-3-O-(3-hydroxytetradecanoyl)-N-acetylglucosamine. (3R)-3-Hydroxytetradecanoyl-[acyl-carrier protein] + UDP-N-acetyl-alpha-D-glucosamine <=> Acyl-carrier protein + UDP-3-O-(3-hydroxytetradecanoyl)-N-acetylglucosamine (R04567, EC 2.3.1.129). Catalysed by UDP-N-acetylglucosamine acyltransferase: lpxA (EAM_0831).
Step 2: UDP-3-O-(3-hydroxytetradecanoyl)-N-acetylglucosamine => UDP-3-O-(3-hydroxytetradecanoyl)-D-glucosamine. UDP-3-O-(3-hydroxytetradecanoyl)-N-acetylglucosamine + H2O <=> UDP-3-O-(3-hydroxytetradecanoyl)-D-glucosamine + Acetate (R04587, EC 3.5.1.108). Catalysed by UDP-3-O-[3-hydroxymyristoyl] N-acetylglucosamine deacetylase: lpxC (EAM_0704).
Step 3: UDP-3-O-(3-hydroxytetradecanoyl)-D-glucosamine => UDP-2,3-bis(3-hydroxytetradecanoyl)glucosamine. UDP-3-O-(3-hydroxytetradecanoyl)-D-glucosamine + (3R)-3-Hydroxytetradecanoyl-[acyl-carrier protein] <=> UDP-2,3-bis(3-hydroxytetradecanoyl)glucosamine + Acyl-carrier protein (R04550, EC 2.3.1.191). Catalysed by UDP-3-O-[3-hydroxymyristoyl] glucosamine N-acyltransferase: lpxD (EAM_0829).
Step 4: UDP-2,3-bis(3-hydroxytetradecanoyl)glucosamine => Lipid X. UDP-2,3-bis(3-hydroxytetradecanoyl)glucosamine + H2O <=> UMP + Lipid X (R04549, EC 3.6.1.54). Catalysed by UDP-2,3-diacylglucosamine hydrolase: lpxH (EAM_1061).
Step 5: UDP-2,3-bis(3-hydroxytetradecanoyl)glucosamine + Lipid X => Lipid A disaccharide. UDP-2,3-bis(3-hydroxytetradecanoyl)glucosamine + Lipid X <=> UDP + Lipid A disaccharide (R04606, EC 2.4.1.182). Catalysed by lipid-A-disaccharide synthase: lpxB (EAM_0832).
Step 6: Lipid A disaccharide => 2,3,2'3'-Tetrakis(3-hydroxytetradecanoyl)-D-glucosaminyl-1,6-beta-D-glucosamine 1,4'-bisphosphate. ATP + Lipid A disaccharide <=> ADP + 2,3,2'3'-Tetrakis(3-hydroxytetradecanoyl)-D-glucosaminyl-1,6-beta-D-glucosamine 1,4'-bisphosphate (R04657, EC 2.7.1.130). Catalysed by tetraacyldisaccharide 4'-kinase: lpxK (EAM_1344).
Step 7: 2,3,2'3'-Tetrakis(3-hydroxytetradecanoyl)-D-glucosaminyl-1,6-beta-D-glucosamine 1,4'-bisphosphate => 3-Deoxy-D-manno-octulosonyl-lipid IV(A). 2,3,2'3'-Tetrakis(3-hydroxytetradecanoyl)-D-glucosaminyl-1,6-beta-D-glucosamine 1,4'-bisphosphate + CMP-3-deoxy-D-manno-octulosonate <=> 3-Deoxy-D-manno-octulosonyl-lipid IV(A) + CMP (R04658, EC 2.4.99.12). Catalysed by 3-deoxy-D-manno-octulosonic-acid transferase: kdtA (EAM_0078).
Step 8: 3-Deoxy-D-manno-octulosonyl-lipid IV(A) => KDO2-lipid IVA. 3-Deoxy-D-manno-octulosonyl-lipid IV(A) + CMP-3-deoxy-D-manno-octulosonate <=> KDO2-lipid IVA + CMP (R05074, EC 2.4.99.13). Catalysed by 3-deoxy-D-manno-octulosonic-acid transferase: kdtA.
Step 9: KDO2-lipid IVA => Lauroyl-KDO2-lipid IV(A). Dodecanoyl-[acyl-carrier protein] + KDO2-lipid IVA <=> Lauroyl-KDO2-lipid IV(A) + Acyl-carrier protein (R05146, EC 2.3.1.241). Catalysed by Kdo2-lipid IVA lauroyltransferase/acyltransferase: htrB (EAM_1421).
Step 10: Lauroyl-KDO2-lipid IV(A) => KDO2-lipid A. Tetradecanoyl-[acp] + Lauroyl-KDO2-lipid IV(A) <=> KDO2-lipid A + Acyl-carrier protein (R05075, EC 2.3.1.243). Catalysed by lauroyl-Kdo2-lipid IVA myristoyltransferase: msbB (EAM_1998).

[Further reactions]
- 1-Dephospho-KDO2-lipid A => 1-PEtN-KDO2-lipid A. Phosphatidylethanolamine + 1-Dephospho-KDO2-lipid A <=> Diacylglycerol + 1-PEtN-KDO2-lipid A (R12202, EC 2.7.8.43). Catalysed by lipid A ethanolaminephosphotransferase: EAM_1670.
- Undecaprenyl phosphate alpha-L-Ara4N + 2,3,2'3'-Tetrakis(3-hydroxytetradecanoyl)-D-glucosaminyl-1,6-beta-D-glucosamine 1,4'-bisphosphate => Lipid IIA. Undecaprenyl phosphate alpha-L-Ara4N + 2,3,2'3'-Tetrakis(3-hydroxytetradecanoyl)-D-glucosaminyl-1,6-beta-D-glucosamine 1,4'-bisphosphate <=> Lipid IIA + di-trans,poly-cis-Undecaprenyl phosphate (R09773, EC 2.4.2.43). Catalysed by 4-amino-4-deoxy-L-arabinose transferase: arnT (EAM_1094).
- Lipid IIA => Lipid IIB. Palmitoylphosphatidylcholine + Lipid IIA <=> 2-Acyl-sn-glycero-3-phosphocholine + Lipid IIB (R12206, EC 2.3.1.251). Catalysed by lipid IVA palmitoyltransferase: pagP (EAM_1115).
- 2,3,2'3'-Tetrakis(3-hydroxytetradecanoyl)-D-glucosaminyl-1,6-beta-D-glucosamine 1,4'-bisphosphate => Lipid IVB. Palmitoylphosphatidylcholine + 2,3,2'3'-Tetrakis(3-hydroxytetradecanoyl)-D-glucosaminyl-1,6-beta-D-glucosamine 1,4'-bisphosphate <=> 2-Acyl-sn-glycero-3-phosphocholine + Lipid IVB (R12187, EC 2.3.1.251). Catalysed by lipid IVA palmitoyltransferase: pagP.
- Undecaprenyl phosphate alpha-L-Ara4N + Lipid IVB => Lipid IIB. Undecaprenyl phosphate alpha-L-Ara4N + Lipid IVB <=> Lipid IIB + di-trans,poly-cis-Undecaprenyl phosphate (R12207, EC 2.4.2.43). Catalysed by 4-amino-4-deoxy-L-arabinose transferase: arnT.
- Deacyl-lipid IVA => Deacyl-lipid IVB. Palmitoylphosphatidylcholine + Deacyl-lipid IVA <=> 2-Acyl-sn-glycero-3-phosphocholine + Deacyl-lipid IVB (R12200, EC 2.3.1.251). Catalysed by lipid IVA palmitoyltransferase: pagP.
- KDO2-lipid IVA => (9Z)-Hexadec-9-enoyl-KDO2-lipid IV(A). Hexadecenoyl-[acyl-carrier protein] + KDO2-lipid IVA <=> (9Z)-Hexadec-9-enoyl-KDO2-lipid IV(A) + Acyl-carrier protein (R10906, EC 2.3.1.242). Catalysed by KDO2-lipid IV(A) palmitoleoyltransferase: lpxP (EAM_3150).
- (9Z)-Hexadec-9-enoyl-KDO2-lipid IV(A) => Palmitoleoyl-myristoyl-KDO2-lipid A. Tetradecanoyl-[acp] + (9Z)-Hexadec-9-enoyl-KDO2-lipid IV(A) <=> Palmitoleoyl-myristoyl-KDO2-lipid A + Acyl-carrier protein (R12197, EC 2.3.1.243). Catalysed by lauroyl-Kdo2-lipid IVA myristoyltransferase: msbB.
- Undecaprenyl phosphate alpha-L-Ara4N + KDO2-lipid A => alpha-Kdo-(2->4)-alpha-Kdo-(2->6)-[4-P-L-Ara4N]-lipid A. KDO2-lipid A + Undecaprenyl phosphate alpha-L-Ara4N <=> alpha-Kdo-(2->4)-alpha-Kdo-(2->6)-[4-P-L-Ara4N]-lipid A + di-trans,poly-cis-Undecaprenyl phosphate (R09781, EC 2.4.2.43). Catalysed by 4-amino-4-deoxy-L-arabinose transferase: arnT.
- KDO2-lipid A => KDO2-lipid A 1-diphosphate. di-trans,poly-cis-Undecaprenyl diphosphate + KDO2-lipid A <=> di-trans,poly-cis-Undecaprenyl phosphate + KDO2-lipid A 1-diphosphate (R11186, EC 2.7.4.29). Catalysed by Kdo2-lipid A phosphotransferase: EAM_2226.
- KDO2-lipid A => PEtN-KDO2-lipid A. Phosphatidylethanolamine + KDO2-lipid A <=> 1,2-Diacyl-sn-glycerol + PEtN-KDO2-lipid A (R11204, EC 2.7.8.42). Catalysed by KDO II ethanolaminephosphotransferase: EAM_3396.
- KDO2-lipid A => KDO2-lipid A 1-(2-aminoethyl diphosphate). Phosphatidylethanolamine + KDO2-lipid A <=> Diacylglycerol + KDO2-lipid A 1-(2-aminoethyl diphosphate) (R11555, EC 2.7.8.43). Catalysed by lipid A ethanolaminephosphotransferase: EAM_1670.
- KDO2-lipid A 1-(2-aminoethyl diphosphate) => KDO2-lipid A 1,4'-bis(2-aminoethyl diphosphate). Phosphatidylethanolamine + KDO2-lipid A 1-(2-aminoethyl diphosphate) <=> Diacylglycerol + KDO2-lipid A 1,4'-bis(2-aminoethyl diphosphate) (R11557, EC 2.7.8.43). Catalysed by lipid A ethanolaminephosphotransferase: EAM_1670.
- KDO2-lipid A => (S)-2-Hydroxymyristate-modified lipid A. KDO2-lipid A + 2-Oxoglutarate + Oxygen <=> (S)-2-Hydroxymyristate-modified lipid A + Succinate + CO2 (R12210, EC 1.14.11.-). Catalysed by beta-hydroxylase: EAM_0928.
- KDO2-lipid A => C16-KDO2-lipid A. Palmitoylphosphatidylcholine + KDO2-lipid A <=> 2-Acyl-sn-glycero-3-phosphocholine + C16-KDO2-lipid A (R12211, EC 2.3.1.251). Catalysed by lipid IVA palmitoyltransferase: pagP.
- Octadecanoyl-[acyl-carrier protein] + H. pylori KDO2-lipid IVA <=> Stearoyl-KDO2-lipid IVA + Acyl-carrier protein (R12193, EC 2.3.1.-). Catalysed by Kdo2-lipid IVA lauroyltransferase/acyltransferase: htrB.
- 3-Deoxy-D-manno-octulosonyl-lipid IV(A) + CMP-3-deoxy-D-manno-octulosonate <=> Di[3-deoxy-D-manno-octulosonyl]-lipid IV(A) + CMP (R06285, EC 2.4.99.13). Catalysed by 3-deoxy-D-manno-octulosonic-acid transferase: kdtA.

[Other genes on the map]
- waaC (EAM_0088): lipopolysaccharide heptosyltransferase-1 [K02841; EC 2.4.99.23]
- waaF (EAM_0089): ADP-heptose-LPS heptosyltransferase II [K02843; EC 2.4.99.24]
- EAM_0082: glycosyl transferase [K02849; EC 2.4.99.25]
- EAM_0081: glycosyl transferase [K02844; EC 2.4.1.-]
- waaL (EAM_0086): O-antigen ligase [K02847; EC 2.4.99.26]

[Compounds on the reference map, across all species]
UDP-N-acetyl-alpha-D-glucosamine; D-Ribulose 5-phosphate; Acyl-carrier protein; D-Arabinose 5-phosphate; 3-Deoxy-D-manno-octulosonate; Octadecanoyl-[acyl-carrier protein]; CMP-3-deoxy-D-manno-octulosonate; 3-Deoxy-D-manno-octulosonate 8-phosphate; UDP-2,3-bis(3-hydroxytetradecanoyl)glucosamine; UDP-3-O-(3-hydroxytetradecanoyl)-N-acetylglucosamine; Lipid X; 2,3,2'3'-Tetrakis(3-hydroxytetradecanoyl)-D-glucosaminyl-1,6-beta-D-glucosamine 1,4'-bisphosphate; Lipid A disaccharide; Dodecanoyl-[acyl-carrier protein]; Sedoheptulose 7-phosphate; Tetradecanoyl-[acp]; UDP-3-O-(3-hydroxytetradecanoyl)-D-glucosamine; 3-Deoxy-D-manno-octulosonyl-lipid IV(A); KDO2-lipid IVA; KDO2-lipid A; Lauroyl-KDO2-lipid IV(A); ADP-D-glycero-beta-D-manno-heptose; ADP-L-glycero-beta-D-manno-heptose; D-glycero-beta-D-manno-Heptose 7-phosphate; D-glycero-beta-D-manno-Heptose 1-phosphate; D-glycero-beta-D-manno-Heptose 1,7-bisphosphate; 4-O-Phospho-alpha-Kdo-(2->6)-lipid IVA; D-glycero-alpha-D-manno-Heptose 7-phosphate; D-glycero-alpha-D-manno-Heptose 1,7-bisphosphate; D-glycero-alpha-D-manno-Heptose 1-phosphate; GDP-D-glycero-alpha-D-manno-heptose; Lipid IIA; alpha-Kdo-(2->4)-alpha-Kdo-(2->6)-[4-P-L-Ara4N]-lipid A; (9Z)-Hexadec-9-enoyl-KDO2-lipid IV(A); KDO2-lipid A 1-diphosphate; PEtN-KDO2-lipid A; KDO2-lipid A 1-(2-aminoethyl diphosphate); KDO2-lipid A 1,4'-bis(2-aminoethyl diphosphate); Lipid IVB; Deacyl-lipid IVB; Deacyl-lipid IVA; H. pylori KDO2-lipid A; Palmitoleoyl-myristoyl-KDO2-lipid A; 3'-O-Deacylated KDO2-lipid A; C16-KDO2-lipid A; 1-Dephospho-KDO2-lipid A; 1-PEtN-KDO2-lipid A; 1-PEtN-KDO-lipid A; 4'-Dephosphorylated 1-PEtN-KDO-lipid A; H. pylori KDO-lipid A; Stearoyl-KDO2-lipid IVA; Lipid IIB; (S)-2-Hydroxymyristate-modified lipid A; H. pylori KDO2-lipid IVA

[Modules complete in this genome]
- KDO2-lipid A biosynthesis, Raetz pathway, LpxL-LpxM type (M00060)

[Related pathways]
- Pentose phosphate pathway; Amino sugar and nucleotide sugar metabolism
